Carbohydrate-active enzymes of one genome, by CAZy family (locus or protein name [GenBank protein]).
Glycoside Hydrolases (GH) in 30 proteins; GlycosylTransferases (GT) in 52 proteins; Polysaccharide Lyases (PL) in 2 proteins; Carbohydrate Esterases (CE) in 4 proteins; Auxiliary Activitys (AA) in 1 proteins; Carbohydrate-Binding Modules (CBM) in 8 proteins

GH3 (2): LOY52_06495 (BglX) [UVK89717.1]; LOY52_17885 (NagZ) [UVK86735.1]
GH13 (3): LOY52_14205 [UVK86054.1]; LOY52_14200 (TreS) [UVK86053.1]; LOY52_14130 [UVK86039.1]
GH15 (1): LOY52_09570 [UVK90296.1]
GH17 (1): LOY52_07960 [UVK90001.1]
GH17+GT2 (1): LOY52_05450 [UVK89516.1]
GH19 (1): LOY52_05890 [UVK89600.1]
GH23 (2): LOY52_05000 (MltF) [UVK89431.1]; LOY52_17950 [UVK86748.1]
GH23+CBM50+CBM50 (1): LOY52_15315 [UVK86251.1]
GH24 (1): LOY52_09025 [UVK90194.1]
GH33 (1): LOY52_11295 [UVK90625.1]
GH50 (1): LOY52_06170 [UVK89654.1]
GH73 (1): LOY52_07460 (FlgJ) [UVK89902.1]
GH77 (1): LOY52_14125 (MalQ) [UVK86038.1]
GH102 (1): LOY52_25070 [UVK88075.1]
GH103 (2): LOY52_23495 [UVK87779.1]; LOY52_23530 (MltB) [UVK87785.1]
GH186 (2): LOY52_01865 [UVK88836.1]; LOY52_05195 [UVK89469.1]
GHnc (4): LOY52_17760 [UVK86711.1]; LOY52_12705 [UVK90883.1]; LOY52_19260 (MltG) [UVK86993.1]; LOY52_23525 [UVK87784.1]
GT2 (14): LOY52_00880 (PgaC) [UVK88656.1]; LOY52_18825 [UVK86911.1]; LOY52_14160 [UVK86045.1]; LOY52_17015 [UVK86578.1]; LOY52_04800 (Alg8) [UVK91048.1]; LOY52_13605 (ArnC) [UVK85937.1]; LOY52_18815 [UVK86909.1]; LOY52_02400 [UVK91035.1]; LOY52_17020 [UVK86579.1]; LOY52_07515 [UVK89913.1]; LOY52_18795 [UVK86905.1]; LOY52_02175 [UVK88896.1]; LOY52_01870 (MdoH) [UVK88837.1]; LOY52_06830 [UVK89780.1]
GT2+GT2+GTnc (1): LOY52_07475 [UVK89905.1]
GT2+GT4 (1): LOY52_18805 [UVK86907.1]
GT4 (12): LOY52_04460 [UVK89325.1]; LOY52_02340 [UVK88927.1]; LOY52_27125 [UVK88465.1]; LOY52_27115 [UVK88463.1]; LOY52_27080 [UVK88456.1]; LOY52_17005 [UVK86576.1]; LOY52_27120 [UVK88464.1]; LOY52_02380 [UVK88934.1]; LOY52_02395 [UVK88937.1]; LOY52_27085 [UVK88457.1]; LOY52_20705 [UVK91168.1]; LOY52_17745 [UVK86708.1]
GT5 (1): LOY52_14115 (GlgA) [UVK86036.1]
GT9 (2): LOY52_02330 (WaaF) [UVK88925.1]; LOY52_02335 (WaaC) [UVK88926.1]
GT19 (1): LOY52_05580 (LpxB) [UVK91055.1]
GT28 (1): LOY52_21985 (MurG) [UVK87504.1]
GT30 (1): LOY52_02460 (WaaA) [UVK88949.1]
GT35 (1): LOY52_01755 [UVK88815.1]
GT44 (2): LOY52_03090 [UVK91040.1]; LOY52_03085 [UVK89066.1]
GT51 (3): LOY52_22635 (MrcB) [UVK87618.1]; LOY52_02020 [UVK88865.1]; LOY52_25355 (MtgA) [UVK88130.1]
GT83 (2): LOY52_13620 (ArnT) [UVK85940.1]; LOY52_13570 (ArnT) [UVK85931.1]
GT104 (1): LOY52_18535 (EarP) [UVK86857.1]
GT119 (2): LOY52_23535 (RodA) [UVK91189.1]; LOY52_21990 (FtsW) [UVK91174.1]
GT121 (2): LOY52_02410 [UVK88939.1]; LOY52_17010 [UVK86577.1]
GTnc (2): LOY52_07540 (PseG) [UVK89918.1]; LOY52_12750 [UVK90892.1]
PL5 (1): LOY52_04770 [UVK89386.1]
PL7 (1): LOY52_25005 [UVK88062.1]
CE4 (1): LOY52_08480 (PuuE) [UVK90098.1]
CE4+GH153 (1): LOY52_00875 (PgaB) [UVK88655.1]
CE9 (1): LOY52_05035 (NagA) [UVK89438.1]
CE11 (1): LOY52_21955 (LpxC) [UVK87498.1]
AA10 (1): LOY52_16105 [UVK86403.1]
CBM48+GH13 (3): LOY52_14195 (GlgB) [UVK86052.1]; LOY52_14120 (TreZ) [UVK86037.1]; LOY52_14140 (GlgX) [UVK86041.1]
CBM50 (4): LOY52_01395 (LysM) [UVK88749.1]; LOY52_02620 [UVK91036.1]; LOY52_05665 [UVK89555.1]; LOY52_00100 [UVK88510.1]

The entry described above is Pseudomonas sp. B21-051.